L-threonine degradation via propanoate pathway in Desulforamulus reducens MI-1

Class: Amino-acid degradation. Proteins placed by automatic annotation (unreviewed entries).

Sub-pathway: propanoate from L-threonine
Step 1 of 4: threonine ammonia-lyase (EC 4.3.1.19). Genes: Dred_0097 (A4J0P4)
  L-threonine = 2-oxobutanoate + NH4(+) [RHEA:22108]
